Organism: Altericroceibacterium spongiae. Proteins placed by automatic annotation (unreviewed entries).

Sub-pathway: formaldehyde from methylamine
Step 1 of 1: methylamine dehydrogenase (amicyanin) (EC 1.4.9.1). Genes: D6851_00030 (A0A420EQK1)
  2 oxidized [amicyanin] + methylamine + H2O = 2 reduced [amicyanin] + formaldehyde + NH4(+) + 2 H(+) [RHEA:30207]

Not placed at a step:
Other members. Genes: D6851_00040 (A0A420EQK5), D6851_02820 (A0A420ERW3)

Pathway: methylamine degradation (one-carbon metabolism) in Altericroceibacterium spongiae.
